Fatty acid metabolism in Sapajus apella

Class: Lipid metabolism. Proteins placed by automatic annotation (unreviewed entries).

Member: palmitoyl-CoA hydrolase (EC 3.1.2.2). Genes: ACOT11 (A0A6J3JCT4)
  hexadecanoyl-CoA + H2O = hexadecanoate + CoA + H(+) [RHEA:16645]
  tetradecanoyl-CoA + H2O = tetradecanoate + CoA + H(+) [RHEA:40119]
  dodecanoyl-CoA + H2O = dodecanoate + CoA + H(+) [RHEA:30135]
  butanoyl-CoA + H2O = butanoate + CoA + H(+) [RHEA:40111]
Member: unspecific monooxygenase (EC 1.14.14.1). Genes: LOC116554204 (A0A6J3I600)
  an organic molecule + reduced [NADPH--hemoprotein reductase] + O2 = an alcohol + oxidized [NADPH--hemoprotein reductase] + H2O + H(+) [RHEA:17149]
  (5Z,8Z,11Z,14Z,17Z)-eicosapentaenoate + reduced [NADPH--hemoprotein reductase] + O2 = 19-hydroxy-(5Z,8Z,11Z,14Z,17Z)-eicosapentaenoate + oxidized [NADPH--hemoprotein reductase] + H2O + H(+) [RHEA:39787]
  (5Z,8Z,11Z)-eicosatrienoate + reduced [NADPH--hemoprotein reductase] + O2 = 19-hydroxy-(5Z,8Z,11Z)-eicosatrienoate + oxidized [NADPH--hemoprotein reductase] + H2O + H(+) [RHEA:50076]
  dodecanoate + reduced [NADPH--hemoprotein reductase] + O2 = 11-hydroxydodecanoate + oxidized [NADPH--hemoprotein reductase] + H2O + H(+) [RHEA:39751]
  (4Z,7Z,10Z,13Z,16Z,19Z)-docosahexaenoate + reduced [NADPH--hemoprotein reductase] + O2 = 21-hydroxy-(4Z,7Z,10Z,13Z,16Z,19Z)-docosahexaenoate + oxidized [NADPH--hemoprotein reductase] + H2O + H(+) [RHEA:50088]
  tetradecanoate + reduced [NADPH--hemoprotein reductase] + O2 = 13-hydroxytetradecanoate + oxidized [NADPH--hemoprotein reductase] + H2O + H(+) [RHEA:50096]
Member. Genes: ACOT12 (A0A6J3HQW1), ACOT11 (A0A6J3JCU0)
  butanoyl-CoA + H2O = butanoate + CoA + H(+) [RHEA:40111]
Member: acetyl-CoA hydrolase (EC 3.1.2.1). Genes: ACOT12 (A0A6J3HS34)
  butanoyl-CoA + H2O = butanoate + CoA + H(+) [RHEA:40111]
  acetyl-CoA + H2O = acetate + CoA + H(+) [RHEA:20289]
  hexanoyl-CoA + H2O = hexanoate + CoA + H(+) [RHEA:40115]
Other members. Genes: LOC116535182 (A0A6J3G1Z8)
